Organism: Kushneria avicenniae. Proteins placed by automatic annotation (unreviewed entries).

Sub-pathway: L-tryptophan from chorismate
Step 1 of 5: anthranilate synthase (EC 4.1.3.27). Genes: trpE (SAMN05421848_2911, A0A1I1MI01)
  chorismate + L-glutamine = anthranilate + pyruvate + L-glutamate + H(+) [RHEA:21732]
Step 2 of 5: anthranilate phosphoribosyltransferase (EC 2.4.2.18). Genes: trpD (SAMN05421848_2909, A0A1I1MC03)
  N-(5-phospho-beta-D-ribosyl)anthranilate + diphosphate = 5-phospho-alpha-D-ribose 1-diphosphate + anthranilate [RHEA:11768]
Step 3 of 5: phosphoribosylanthranilate isomerase (EC 5.3.1.24). Genes: trpF (SAMN05421848_0468, A0A1I1GE53)
  N-(5-phospho-beta-D-ribosyl)anthranilate = 1-(2-carboxyphenylamino)-1-deoxy-D-ribulose 5-phosphate [RHEA:21540]
Step 4 of 5: indole-3-glycerol-phosphate synthase (EC 4.1.1.48). Genes: trpC (SAMN05421848_2908, A0A1I1MC65)
  1-(2-carboxyphenylamino)-1-deoxy-D-ribulose 5-phosphate + H(+) = (1S,2R)-1-C-(indol-3-yl)glycerol 3-phosphate + CO2 + H2O [RHEA:23476]
Step 5 of 5: tryptophan synthase (EC 4.2.1.20). Genes: trpA (SAMN05421848_1728, A0A1I1JST4), trpB (SAMN05421848_1727, A0A1I1JTJ3)
  (1S,2R)-1-C-(indol-3-yl)glycerol 3-phosphate + L-serine = D-glyceraldehyde 3-phosphate + L-tryptophan + H2O [RHEA:10532]

Pathway: L-tryptophan biosynthesis (amino-acid biosynthesis) in Kushneria avicenniae.
